Tetrahydrofolate interconversion in Limimaricola soesokkakensis

Class: One-carbon metabolism. Proteins placed by automatic annotation (unreviewed entries).

Member: glycine hydroxymethyltransferase (EC 2.1.2.1); D-alanine 2-hydroxymethyltransferase (EC 2.1.2.7). Genes: glyA (CLV79_102151, A0A1X6YW26)
  (6R)-5,10-methylene-5,6,7,8-tetrahydrofolate + glycine + H2O = (6S)-5,6,7,8-tetrahydrofolate + L-serine [RHEA:15481]
  (6R)-5,10-methylene-5,6,7,8-tetrahydrofolate + D-alanine + H2O = 2-methylserine + (6S)-5,6,7,8-tetrahydrofolate [RHEA:10064]
Member: methylenetetrahydrofolate reductase (NADH) (EC 1.5.1.54); methylenetetrahydrofolate reductase [NAD(P)H] (EC 1.5.1.20). Genes: CLV79_104280 (A0A1X6Z4P0)
  (6S)-5-methyl-5,6,7,8-tetrahydrofolate + NAD(+) = (6R)-5,10-methylene-5,6,7,8-tetrahydrofolate + NADH + H(+) [RHEA:19821]
Member: formate--tetrahydrofolate ligase (EC 6.3.4.3). Genes: fhs (CLV79_103136, A0A1X6YC20)
  (6S)-5,6,7,8-tetrahydrofolate + formate + ATP = (6R)-10-formyltetrahydrofolate + ADP + phosphate [RHEA:20221]
Member: methenyltetrahydrofolate cyclohydrolase (EC 3.5.4.9); methylenetetrahydrofolate dehydrogenase (NADP(+)) (EC 1.5.1.5). Genes: folD (CLV79_103134, A0A1X6YCX8), folD (CLV79_105115, A0A1X6ZDC1)
  (6R)-5,10-methenyltetrahydrofolate + H2O = (6R)-10-formyltetrahydrofolate + H(+) [RHEA:23700]
  (6R)-5,10-methylene-5,6,7,8-tetrahydrofolate + NADP(+) = (6R)-5,10-methenyltetrahydrofolate + NADPH [RHEA:22812]
